Inositol phosphate metabolism in unclassified Clostridiales 4 (metagenomic species pangenome msp_0996)
Subsystem of Gut microbiome atlas model msp_0996, a genome-scale metabolic model of unclassified Clostridiales 4 (metagenomic species pangenome msp_0996). It holds 4 reactions.
The model file names no subsystems; reactions are grouped by the subsystem or pathway that their identifiers have in BiGG, VMH, KEGG or MetaCyc, so a group may be only a fragment of its pathway.

1. myo-Inositol 1-phosphate phosphahydrolase (rxn00881), EC 3.1.3.25
   H2O + Inositol 1-phosphate => Phosphate + H+ + L-Inositol  (cytosol)

2. myo-Inositol 4-phosphate phosphahydrolase (rxn00882), EC 3.1.3.25
   H2O + Inositol 4-phosphate => Phosphate + H+ + L-Inositol  (cytosol)

3. 2,4,6/3,5-Pentahydroxycyclohexanone hydro-lyase (rxn02007), EC 4.2.1.44
   2-Inosose => H2O + DKDI  (cytosol)

4. ATP:1-phosphatidyl-1D-myo-inositol-4-phosphate 5-phosphotransferase (rxn06389), EC 2.7.1.68
   ATP + Phosphatidylinositol 4-phosphate => ADP + Phosphatidylinositol-4,5-bisphosphate  (cytosol)